Organism: Arabidopsis thaliana
Source: MapMan bin assignment (PLAZA 5.0)

Genes assigned to this bin (1):
- HCF208 (chaperone (DUF2930))

MapMan bin: Photosynthesis > photophosphorylation > cytochrome b6/f complex > assembly > CCB cytochrome b6 maturation system (system IV) > assembly factor (CCB2)
Identifier: 1.1.2.9.1.2
Parent bin: Photosynthesis > photophosphorylation > cytochrome b6/f complex > assembly > CCB cytochrome b6 maturation system (system IV)
